Pathway: RNA degradation - Corynebacterium camporealensis
KEGG pathway ccj03018
Organism: Corynebacterium camporealensis (Prokaryotes > Bacteria > Actinomycetota > Corynebacterium)
The steps and any description are KEGG's general ones. This genome's genes are matched to them by orthology.
Class: Genetic Information Processing > Folding, sorting and degradation

Genes
  UL81_08825: ribonuclease, Rne/Rng family [K08300; EC 3.1.26.12]
  eno (UL81_04215): enolase [K01689; EC 4.2.1.11]
  pnp (UL81_07135): polyribonucleotide nucleotidyltransferase [K00962; EC 2.7.7.8]
  deaD (UL81_04745): DNA/RNA helicase, superfamily II [K05592; EC 5.6.2.7]
  rho (UL81_04940): transcription termination factor Rho [K03628]
  UL81_07110: putative hydrolase of the metallo-beta-lactamase superfamily [K12574; EC 3.1.-.-]
  dnaK (UL81_10450): chaperone protein DnaK [K04043]
  groL1 (UL81_02130): chaperonin GroL [K04077; EC 5.6.1.7]
  groL2 (UL81_10175): chaperonin GroL [K04077; EC 5.6.1.7]
  ppk (UL81_04105): polyphosphate kinase 2, PA0141 family [K22468; EC 2.7.4.34]
  UL81_10160: polyphosphate kinase 2, PA0141 family [K22468; EC 2.7.4.34]
  UL81_11500: tRNA adenylyltransferase [K00974; EC 2.7.7.72, 3.1.3.-, 3.1.4.-]
